L-arginine biosynthesis in Poseidonocella pacifica

Class: Amino-acid biosynthesis. Proteins placed by automatic annotation (unreviewed entries).

Sub-pathway: N(2)-acetyl-L-ornithine from L-glutamate
Step 1 of 4: amino-acid N-acetyltransferase (EC 2.3.1.1); glutamate N-acetyltransferase (EC 2.3.1.35). Genes: argJ (SAMN05421688_3007, A0A1I0YFW7)
  L-glutamate + acetyl-CoA = N-acetyl-L-glutamate + CoA + H(+) [RHEA:24292]
  N(2)-acetyl-L-ornithine + L-glutamate = N-acetyl-L-glutamate + L-ornithine [RHEA:15349]
Step 2 of 4: acetylglutamate kinase (EC 2.7.2.8). Genes: argB (SAMN05421688_2279, A0A1I0XHH5)
  N-acetyl-L-glutamate + ATP = N-acetyl-L-glutamyl 5-phosphate + ADP [RHEA:14629]
Step 3 of 4: N-acetyl-gamma-glutamyl-phosphate reductase (EC 1.2.1.38). Genes: argC (SAMN05421688_0904, A0A1I0VRR1)
  N-acetyl-L-glutamate 5-semialdehyde + phosphate + NADP(+) = N-acetyl-L-glutamyl 5-phosphate + NADPH + H(+) [RHEA:21588]
Step 4 of 4: acetylornithine transaminase (EC 2.6.1.11). Genes: argD (SAMN05421688_1240, A0A1I0WCZ3)
  N(2)-acetyl-L-ornithine + 2-oxoglutarate = N-acetyl-L-glutamate 5-semialdehyde + L-glutamate [RHEA:18049]

Sub-pathway: carbamoyl phosphate from bicarbonate
Step 1 of 1: carbamoyl-phosphate synthase (glutamine-hydrolyzing) (EC 6.3.5.5). Genes: carA (SAMN05421688_1149, A0A1I0WAP4)
  hydrogencarbonate + L-glutamine + 2 ATP + H2O = carbamoyl phosphate + L-glutamate + 2 ADP + phosphate + 2 H(+) [RHEA:18633]
  L-glutamine + H2O = L-glutamate + NH4(+) [RHEA:15889]
Step 1 of 1: carbamoyl-phosphate synthase (glutamine-hydrolyzing) (EC 6.3.5.5); carbamoyl-phosphate synthase (ammonia) (EC 6.3.4.16). Genes: carB (SAMN05421688_0268, A0A1I0V3Q3)
  hydrogencarbonate + L-glutamine + 2 ATP + H2O = carbamoyl phosphate + L-glutamate + 2 ADP + phosphate + 2 H(+) [RHEA:18633]
  hydrogencarbonate + NH4(+) + 2 ATP = carbamoyl phosphate + 2 ADP + phosphate + 2 H(+) [RHEA:18029]

Sub-pathway: L-arginine from L-ornithine and carbamoyl phosphate
Step 2 of 3: argininosuccinate synthase (EC 6.3.4.5). Genes: argG (SAMN05421688_2568, A0A1I0XVR2)
  L-citrulline + L-aspartate + ATP = 2-(N(omega)-L-arginino)succinate + AMP + diphosphate + H(+) [RHEA:10932]
Step 3 of 3: argininosuccinate lyase (EC 4.3.2.1). Genes: argH (SAMN05421688_1629, A0A1I0WQK4)
  2-(N(omega)-L-arginino)succinate = fumarate + L-arginine [RHEA:24020]
